Fluid shear stress and atherosclerosis - Dasypus novemcinctus (nine-banded armadillo)
KEGG pathway dnm05418
Organism: Dasypus novemcinctus (nine-banded armadillo) (Eukaryotes > Animals > Mammals > other Eutheria)
Derived from the reference map by orthology, which does not show that the pathway is active here.
Class: Human Diseases > Cardiovascular disease

Interactions and regulation (reference wiring, genes placed by orthology)
Key: -> activation, -| inhibition, => induced expression, =| repressed expression, --- binding, -+- dissociation, ..> indirect effect, -/- lost interaction, ... state change.
Tetrahydrobiopterin is linked to NOS3 (relation type not given)
NOS3 -> Nitric oxide
Heparan sulfate/Chondroitin sulfate/Hyaluronate --- GPC1 group (GPC1, SDC1, SDC2, SDC4)
GPC1 group -> the complex of NOS3 + CAV1/CAV2/CAV3 + CALML4 group (CALML4, CALM2, CALM1, CALM3, 101430299 [CALM], 101437415 [CALM], 105744587 [CALM]) + HSP90AA1/HSP90B1 (indirect effect)
Calcium cation -> NOS3 (indirect effect)
KEAP1 -+- NFE2L2
NFE2L2 => HMOX1; MGST1 group (MGST1, MGST2, MGST3, GSTO1, GSTO2, GSTM3, GSTT2B, 101430257 [GST], 101430967 [GST], 101432311 [GST], 101437898 [GST], 101438498 [GST], 101440630 [GST], 101441352 [GST], 101442377 [GST], 101443282 [GST], 101443718 [GST], 101443729 [GST], 101436889 [GSTP], 101437314 [GSTP]); NQO1; SQSTM1; TXN2/TXN; NOS3; NPPC; ASS1; THBD; PLAT
PECAM1 -> PIK3CB group (PIK3CB, PIK3CD, PIK3CA, PIK3R3, PIK3R2, PIK3R1) (indirect effect)
PIK3CB group -> AKT2/AKT3/AKT1; ITGA2B/ITGAV/ITGB3 (indirect effect)
AKT2/AKT3/AKT1 -> NOS3 (phosphorylation)
ITGA2B/ITGAV/ITGB3 -> SRC
SRC -> PTK2 (phosphorylation)
PTK2 -> AKT2/AKT3/AKT1 (indirect effect)
PTK2 -> ARHGEF2
ARHGEF2 -> RHOA/101443396 [RHOA]
RHOA/101443396 [RHOA] -> ACTG1 group (ACTG1, 101411761 [ACTB_G1], 101428967 [ACTB_G1], 101440550 [ACTB_G1], 101442163 [ACTB_G1])
the complex of CDH5 + KDR + CTNNB1 -> PRKAA2/PRKAA1/101429267 [PRKAA]; PIK3CB group (indirect effect)
MAP2K5 -> MAPK7 (phosphorylation)
MAPK7 -> NFE2L2 (phosphorylation)
MEF2A/MEF2C => KLF2
KLF2 => HMOX1; MGST1 group; NQO1; SQSTM1; TXN2/TXN; NOS3; NPPC; ASS1; THBD; PLAT
KLF2 --- NFKB1/RELA
NFKB1/RELA => MMP2/MMP9; CTSL/101429282 [CTSL]; 101422028 [CCL2]/101422470 [CCL2]; VCAM1; ICAM1; SELE; TNF; IL1A/IL1B; IFNG; PDGFA/PDGFB; EDN1; VEGFA
NFE2L2 -> DUSP1 (indirect effect)
DUSP1 -| MAPK10/MAPK8/MAPK9; MAPK12 group (MAPK12, MAPK11, MAPK14, MAPK13) (phosphorylation)
MAPK12 group -> FOS/JUN (phosphorylation)
FOS/JUN => MMP2/MMP9; CTSL/101429282 [CTSL]; 101422028 [CCL2]/101422470 [CCL2]; VCAM1; ICAM1; SELE; TNF; IL1A/IL1B; IFNG; PDGFA/PDGFB; EDN1; VEGFA
MAPK10/MAPK8/MAPK9 -> FOS/JUN (phosphorylation)
the complex of CDH5 + PECAM1 + KDR -> ITGAV/ITGB3 (indirect effect)
ITGAV/ITGB3 -> NFKB1/RELA (indirect effect)
TNFRSF1A -> MAP3K7; MAP3K5 (indirect effect)
MAP3K7 -> IKBKG/CHUK/IKBKB (phosphorylation)
IKBKG/CHUK/IKBKB -> NFKB1/RELA (indirect effect)
MAP3K5 -> MAP2K4/MAP2K7; MAP2K4/MAP2K6 (phosphorylation)
MAP2K4/MAP2K6 -> MAPK12 group (phosphorylation)
MAP2K4/MAP2K7 -> MAPK10/MAPK8/MAPK9 (phosphorylation)
IL1R1/IL1R2 -> MAP3K7; MAP3K5 (indirect effect)
TP53 --- SUMO2 group (SUMO2, SUMO1, SUMO3, 101412895 [SUMO], 101442026 [SUMO])
BMP4 -> BMPR2 group (BMPR2, ACVR2A, ACVR2B, ACVR1, BMPR1A, BMPR1B)
BMPR2 group -> the complex of NCF1 + NCF2 + RAC1/RAC2/RAC3 (indirect effect)
the complex of NCF1 + NCF2 + RAC1/RAC2/RAC3 -> Superoxide (indirect effect)
Peroxynitrite -> PRKCZ (indirect effect)
PRKCZ -| MAPK7 (phosphorylation)
PRKCZ --- PIAS4
the complex of PIAS4 + PRKCZ -> the complex of TP53 + SUMO2 group
TP53 -| BCL2 (indirect effect)

Genes
NQO1 (101445103): NAD(P)H dehydrogenase (quinone) [K00355; EC 1.6.5.2]
HMOX1 (101420627): heme oxygenase 1 [K00510; EC 1.14.14.18]
MGST1 (101411152): microsomal glutathione S-transferase 1 [K00799; EC 2.5.1.18]
MGST2 (101420329): microsomal glutathione S-transferase 2 isoform X1 [K00799; EC 2.5.1.18]
MGST3 (101425473): microsomal glutathione S-transferase 3 [K00799; EC 2.5.1.18]
101430257: glutathione S-transferase [K00799; EC 2.5.1.18]
101430967: glutathione S-transferase [K00799; EC 2.5.1.18]
101432311: glutathione S-transferase [K00799; EC 2.5.1.18]
GSTO1 (101433517): LOW QUALITY PROTEIN: glutathione S-transferase omega-1 [K00799; EC 2.5.1.18]
GSTO2 (101433952): glutathione S-transferase omega-2 isoform X1 [K00799; EC 2.5.1.18]
GSTM3 (101437181): glutathione S-transferase Mu 3 [K00799; EC 2.5.1.18]
101437898: glutathione S-transferase [K00799; EC 2.5.1.18]
101438498: glutathione S-transferase [K00799; EC 2.5.1.18]
101440630: glutathione S-transferase [K00799; EC 2.5.1.18]
101441352: glutathione S-transferase [K00799; EC 2.5.1.18]
101442377: glutathione S-transferase [K00799; EC 2.5.1.18]
101443282: glutathione S-transferase [K00799; EC 2.5.1.18]
101443718: glutathione S-transferase [K00799; EC 2.5.1.18]
101443729: glutathione S-transferase [K00799; EC 2.5.1.18]
GSTT2B (101444469): glutathione S-transferase theta-2B [K00799; EC 2.5.1.18]
PIK3CB (101426945): phosphatidylinositol 4,5-bisphosphate 3-kinase catalytic subunit beta isoform [K00922; EC 2.7.1.153]
PIK3CD (101443761): phosphatidylinositol 4,5-bisphosphate 3-kinase catalytic subunit delta isoform isoform X1 [K00922; EC 2.7.1.153]
PIK3CA (101444276): phosphatidylinositol 4,5-bisphosphate 3-kinase catalytic subunit alpha isoform [K00922; EC 2.7.1.153]
PLAT (101447904): tissue-type plasminogen activator [K01343; EC 3.4.21.68]
CTSL (101419436): cathepsin L1 [K01365; EC 3.4.22.15]
101429282: cathepsin L [K01365; EC 3.4.22.15]
MMP2 (101442293): 72 kDa type IV collagenase [K01398; EC 3.4.24.24]
MMP9 (101438233): matrix metalloproteinase-9 [K01403; EC 3.4.24.35]
ASS1 (101423318): argininosuccinate synthase isoform X1 [K01940; EC 6.3.4.5]
CTNNB1 (101418767): catenin beta-1 [K02105]
BCL2 (101445333): apoptosis regulator Bcl-2 isoform X1 [K02161]
CALML4 (101412843): calmodulin-like protein 4 isoform X2 [K02183]
CALM2 (101416595): calmodulin-2 [K02183]
CALM1 (101417995): calmodulin-1 [K02183]
CALM3 (101426965): calmodulin-3 [K02183]
101430299: calmodulin-like [K02183]
101437415: calmodulin-like protein 3 [K02183]
105744587: calmodulin-like [K02183]
NFKB1 (101437556): LOW QUALITY PROTEIN: nuclear factor NF-kappa-B p105 subunit [K02580]
PIK3R3 (101423744): phosphatidylinositol 3-kinase regulatory subunit gamma [K02649]
PIK3R2 (101433347): phosphatidylinositol 3-kinase regulatory subunit beta [K02649]
PIK3R1 (101435351): phosphatidylinositol 3-kinase regulatory subunit alpha isoform X1 [K02649]
TNF (101420445): tumor necrosis factor [K03156]
TNFRSF1A (101431862): tumor necrosis factor receptor superfamily member 1A [K03158]
TXN2 (101424584): thioredoxin, mitochondrial [K03671]
TXN (101425056): thioredoxin [K03671]
THBD (101429348): thrombomodulin [K03907]
HSP90AA1 (101442872): heat shock protein HSP 90-alpha A2 [K04079]
PDGFA (101420455): platelet-derived growth factor subunit A [K04359]
FOS (101431782): proto-oncogene c-Fos [K04379]
IL1A (101441434): interleukin-1 alpha isoform X1 [K04383]
IL1R1 (101447218): interleukin-1 receptor type 1 isoform X1 [K04386]
IL1R2 (101446780): interleukin-1 receptor type 2 [K04387]
RAC1 (101421086): LOW QUALITY PROTEIN: ras-related C3 botulinum toxin substrate 1 [K04392]
MAP3K5 (101411083): mitogen-activated protein kinase kinase kinase 5 [K04426; EC 2.7.11.25]
MAP3K7 (101416090): mitogen-activated protein kinase kinase kinase 7 isoform X1 [K04427; EC 2.7.11.25]
MAP2K4 (101415898): dual specificity mitogen-activated protein kinase kinase 4 isoform X1 [K04430; EC 2.7.12.2]
MAP2K7 (101420451): dual specificity mitogen-activated protein kinase kinase 7 isoform X1 [K04431; EC 2.7.12.2]
MAP2K6 (101431376): dual specificity mitogen-activated protein kinase kinase 6 [K04433; EC 2.7.12.2]
MAPK10 (101416102): mitogen-activated protein kinase 10 isoform X1 [K04440; EC 2.7.11.24]
MAPK8 (101421932): mitogen-activated protein kinase 8 isoform X1 [K04440; EC 2.7.11.24]
MAPK9 (101423710): mitogen-activated protein kinase 9 [K04440; EC 2.7.11.24]
MAPK12 (101415496): mitogen-activated protein kinase 12 isoform X2 [K04441; EC 2.7.11.24]
MAPK11 (101416217): mitogen-activated protein kinase 11 isoform X1 [K04441; EC 2.7.11.24]
MAPK14 (101425795): mitogen-activated protein kinase 14 isoform X1 [K04441; EC 2.7.11.24]
MAPK13 (101426841): mitogen-activated protein kinase 13 isoform X2 [K04441; EC 2.7.11.24]
JUN (101412001): transcription factor AP-1 [K04448]
TP53 (101416069): cellular tumor antigen p53 [K04451]
MEF2C (101412865): myocyte-specific enhancer factor 2C isoform X1 [K04454]
AKT2 (101419022): RAC-beta serine/threonine-protein kinase isoform X1 [K04456; EC 2.7.11.1]
AKT3 (101428799): RAC-gamma serine/threonine-protein kinase isoform X1 [K04456; EC 2.7.11.1]
AKT1 (101445813): RAC-alpha serine/threonine-protein kinase [K04456; EC 2.7.11.1]
MAP2K5 (101429730): dual specificity mitogen-activated protein kinase kinase 5 [K04463; EC 2.7.12.2]
MAPK7 (101419178): mitogen-activated protein kinase 7 [K04464; EC 2.7.11.24]
CHUK (101429772): inhibitor of nuclear factor kappa-B kinase subunit alpha isoform X1 [K04467; EC 2.7.11.10]
RHOA (101413434): transforming protein RhoA [K04513]
101443396: transforming protein RhoA-like isoform X1 [K04513]
IL1B (101445167): interleukin-1 beta [K04519]
BMP4 (101420561): bone morphogenetic protein 4 isoform X1 [K04662]
ACVR2A (101438319): activin receptor type-2A [K04670; EC 2.7.11.30]
BMPR2 (101431096): bone morphogenetic protein receptor type-2 [K04671; EC 2.7.11.30]
BMPR1A (101424233): bone morphogenetic protein receptor type-1A [K04673; EC 2.7.11.30]
ACVR1 (101427782): activin receptor type-1 [K04675; EC 2.7.11.30]
IFNG (101422877): interferon gamma [K04687]
RELA (101417885): transcription factor p65 [K04735]
TRPV4 (101413085): transient receptor potential cation channel subfamily V member 4 isoform X1 [K04973]
KDR (101426854): vascular endothelial growth factor receptor 2 [K05098; EC 2.7.10.1]
VEGFA (101418722): vascular endothelial growth factor A [K05448]
NFE2L2 (101420654): nuclear factor erythroid 2-related factor 2 isoform X1 [K05638]
101411761: actin, clone 302-like [K05692]
ACTG1 (101419023): actin, cytoplasmic 1 [K05692]
101428967: actin, cytoplasmic 1-like [K05692]
101440550: LOW QUALITY PROTEIN: actin, clone 302-like [K05692]
101442163: actin, clone 302-like [K05692]
SRC (101426457): proto-oncogene tyrosine-protein kinase Src [K05704; EC 2.7.10.2]
PTK2 (101420176): focal adhesion kinase 1 isoform X1 [K05725; EC 2.7.10.2]
SDC1 (101438375): syndecan-1 [K06257]
CAV1 (101436211): caveolin-1 [K06278]
PECAM1 (101441845): platelet endothelial cell adhesion molecule [K06471]
ITGA2B (101446901): integrin alpha-IIb isoform X1 [K06476]
ITGAV (101438715): integrin alpha-V isoform X1 [K06487]
ICAM1 (101427372): intercellular adhesion molecule 1 [K06490]
ITGB3 (101436471): integrin beta-3 [K06493]
SELE (101443096): E-selectin isoform X2 [K06494]
VCAM1 (101433545): vascular cell adhesion protein 1 isoform X1 [K06527]
CDH5 (101439282): cadherin-5 [K06533]
PRKAA2 (101425404): 5'-AMP-activated protein kinase catalytic subunit alpha-2 [K07198; EC 2.7.11.31]
101429267: LOW QUALITY PROTEIN: 5'-AMP-activated protein kinase catalytic subunit alpha-2-like [K07198; EC 2.7.11.31]
PRKAA1 (101446858): 5'-AMP-activated protein kinase catalytic subunit alpha-1 isoform X1 [K07198; EC 2.7.11.31]
IKBKB (101411204): inhibitor of nuclear factor kappa-B kinase subunit beta isoform X1 [K07209; EC 2.7.11.10]
IKBKG (101439489): NF-kappa-B essential modulator isoform X1 [K07210]
RAC2 (101443248): Ras-related C3 botulinum toxin substrate 2 [K07860]
RAC3 (101414043): ras-related C3 botulinum toxin substrate 3 [K07861]
NCF2 (101439361): neutrophil cytosol factor 2 [K08010]
NCF1 (101422303): neutrophil cytosol factor 1-like [K08011]
GPC1 (101420340): glypican 1 [K08107]
MEF2A (101410904): myocyte-specific enhancer factor 2A isoform X1 [K09260]
HSP90B1 (101438170): endoplasmin [K09487]
KEAP1 (101429094): LOW QUALITY PROTEIN: kelch-like ECH-associated protein 1 [K10456]
101412895: small ubiquitin-related modifier 1-like [K12160]
SUMO2 (101414692): small ubiquitin-related modifier 2 [K12160]
SUMO1 (101421080): small ubiquitin-related modifier 1 isoform X1 [K12160]
SUMO3 (101435457): small ubiquitin-related modifier 3-like [K12160]
101442026: small ubiquitin-related modifier 1 [K12160]
NPPC (101425685): natriuretic peptide C [K12336]
ARHGEF2 (101447299): rho guanine nucleotide exchange factor 2 isoform X1 [K12791]
CAV2 (101435788): caveolin-2 [K12958]
CAV3 (101430628): caveolin-3 [K12959]
NOS3 (101433723): LOW QUALITY PROTEIN: nitric oxide synthase, endothelial [K13242; EC 1.14.13.39]
BMPR1B (101423411): bone morphogenetic protein receptor type-1B [K13578; EC 2.7.11.30]
ACVR2B (101424622): activin receptor type-2B isoform X1 [K13596; EC 2.7.11.30]
SQSTM1 (101413958): sequestosome-1 isoform X1 [K14381]
101422028: C-C motif chemokine 2 [K14624]
101422470: C-C motif chemokine 2 [K14624]
PIAS4 (101414615): E3 SUMO-protein ligase PIAS4 [K16065; EC 2.3.2.27]
SDC2 (101437692): syndecan-2 [K16336]
SDC4 (101420599): syndecan-4 [K16338]
EDN1 (101440391): endothelin-1 [K16366]
PDGFB (101414417): platelet-derived growth factor subunit B [K17386]
KLF2 (101434547): LOW QUALITY PROTEIN: Krueppel-like factor 2 [K17845]
PRKCZ (101428270): protein kinase C zeta type [K18952; EC 2.7.11.13]
DUSP1 (101426146): dual specificity protein phosphatase 1 [K21278; EC 3.1.3.16, 3.1.3.48]
101436889: glutathione S-transferase P [K23790; EC 2.5.1.18]
101437314: glutathione S-transferase P [K23790; EC 2.5.1.18]
